Organism: Bos taurus

Receptors in cell-cell communication lists:
RTN4R: listed by ConnectomeDB2025; inferred from the human pair; PMID 17189258

Ligand: RTN2